MapMan bin: Cell wall organisation > hemicellulose > heteromannan > biosynthesis > mannan synthase activities > mannan synthase (CSLD)
Species: Marchantia polymorpha
Database: MapMan bin assignment (MapMan store resource 538)
Identifier: 21.2.3.1.1.2
Parent bin: Cell wall organisation > hemicellulose > heteromannan > biosynthesis > mannan synthase activities

Genes assigned to this bin (6):
mapoly0010s0003, mapoly0010s0005, mapoly0021s0020, mapoly0021s0022, mapoly0021s0023, mapoly0075s0004
